MapMan bin: Protein homeostasis > ubiquitin-proteasome system > ubiquitin-fold protein conjugation > ubiquitin conjugation (ubiquitylation) > ubiquitin-ligase E3 activities > RING-domain E3 ligase activities > E3 ubiquitin ligase (BRG)
Species: Beta vulgaris
Database: MapMan bin assignment (PLAZA 5.0)
Identifier: 19.2.2.1.4.3.11
Parent bin: Protein homeostasis > ubiquitin-proteasome system > ubiquitin-fold protein conjugation > ubiquitin conjugation (ubiquitylation) > ubiquitin-ligase E3 activities > RING-domain E3 ligase activities

Genes assigned to this bin (1):
- EL10Ac2g03329
